# Glycine, serine and threonine metabolism - Methanosarcina vacuolata
KEGG pathway mvc00260
Organism: Methanosarcina vacuolata (Prokaryotes > Archaea > Methanobacteriota > Methanosarcina)
Genes are placed on KEGG's reference pathway by orthology. The organism may not use every step.
Class: Metabolism > Amino acid metabolism

Serine is derived from 3-phospho-D-glycerate, an intermediate of glycolysis, and glycine is derived from serine. Threonine is an essential amino acid, which animals cannot synthesize. In bacteria and plants, threonine is derived from aspartate.

Serine biosynthesis, glycerate-3P => serine (module M00020, complete in this genome):
Step 1: 3-Phospho-D-glycerate <=> 3-Phosphonooxypyruvate. 3-Phospho-D-glycerate + NAD+ <=> 3-Phosphonooxypyruvate + NADH + H+ (R01513, EC 1.1.1.95). Catalysed by D-3-phosphoglycerate dehydrogenase / 2-oxoglutarate reductase: MSVAZ_0539.
Step 2: 3-Phosphonooxypyruvate <=> O-Phospho-L-serine. O-Phospho-L-serine + 2-Oxoglutarate <=> 3-Phosphonooxypyruvate + L-Glutamate (R04173, EC 2.6.1.52). Catalysed by phosphoserine aminotransferase: MSVAZ_3313.
Step 3: O-Phospho-L-serine => L-Serine. O-Phospho-L-serine + H2O <=> L-Serine + Orthophosphate (R00582, EC 3.1.3.3). Catalysed by phosphoserine phosphatase: MSVAZ_0177.

Threonine biosynthesis, aspartate => homoserine => threonine (module M00018, partly present):
Step 1: L-Aspartate => 4-Phospho-L-aspartate. ATP + L-Aspartate <=> ADP + 4-Phospho-L-aspartate (R00480, EC 2.7.2.4). Catalysed by aspartate kinase: MSVAZ_3379.
Step 2: 4-Phospho-L-aspartate => L-Aspartate 4-semialdehyde. L-Aspartate 4-semialdehyde + Orthophosphate + NADP+ <=> 4-Phospho-L-aspartate + NADPH + H+ (R02291, EC 1.2.1.11). Catalysed by aspartate-semialdehyde dehydrogenase: MSVAZ_0303.
Step 3: L-Aspartate 4-semialdehyde <=> L-Homoserine. L-Homoserine + NAD+ <=> L-Aspartate 4-semialdehyde + NADH + H+ (R01773, EC 1.1.1.3). Catalysed by homoserine dehydrogenase: MSVAZ_2466. Alternatively: L-Homoserine + NADP+ <=> L-Aspartate 4-semialdehyde + NADPH + H+ (R01775, EC 1.1.1.3). Catalysed by homoserine dehydrogenase: MSVAZ_2466.
Step 4: L-Homoserine => O-Phospho-L-homoserine. Reaction R01771. No gene is listed for this step.
Step 5: O-Phospho-L-homoserine => L-Threonine. O-Phospho-L-homoserine + H2O <=> L-Threonine + Orthophosphate (R01466, EC 4.2.3.1). Catalysed by threonine synthase: MSVAZ_1246.

Further reactions:
  Glycine <=> L-Serine. 5,10-Methylenetetrahydrofolate + Glycine + H2O <=> Tetrahydrofolate + L-Serine (R00945, EC 2.1.2.1). Catalysed by glycine hydroxymethyltransferase: MSVAZ_1058.
  Betaine aldehyde => Betaine. Betaine aldehyde + NAD+ + H2O <=> Betaine + NADH + 2 H+ (R02565, EC 1.2.1.8). Catalysed by betaine-aldehyde dehydrogenase: MSVAZ_2957.
  Betaine aldehyde => Betaine. Betaine aldehyde + NADP+ + H2O <=> Betaine + NADPH + 2 H+ (R02566, EC 1.2.1.8). Catalysed by betaine-aldehyde dehydrogenase: MSVAZ_2957.
  L-Serine => L-Tryptophan. L-Serine + Indoleglycerol phosphate <=> L-Tryptophan + D-Glyceraldehyde 3-phosphate + H2O (R02722, EC 4.2.1.20). Catalysed by tryptophan synthase alpha chain: MSVAZ_2121; tryptophan synthase beta chain: MSVAZ_2122; tryptophan synthase beta chain: MSVAZ_2168.
  2-Phospho-D-glycerate <=> 3-Phospho-D-glycerate (R01518, EC 5.4.2.11, 5.4.2.12). Catalysed by 2,3-bisphosphoglycerate-dependent phosphoglycerate mutase: MSVAZ_1769; 2,3-bisphosphoglycerate-independent phosphoglycerate mutase: MSVAZ_3287; 2,3-bisphosphoglycerate-independent phosphoglycerate mutase: MSVAZ_3378.

Compounds on the reference map, across all species:
CO2; Ammonia; Pyruvate; Glycine; Glyoxylate; L-Aspartate; L-Serine; L-Tryptophan; L-Cysteine; Tetrahydrofolate; 2-Oxobutanoate; Choline; 5,10-Methylenetetrahydrofolate; Hydroxypyruvate; L-Threonine; 3-Phospho-D-glycerate; Sarcosine; D-Glycerate; L-Homoserine; Creatine; 5-Aminolevulinate; L-Aspartate 4-semialdehyde; Methylglyoxal; Betaine aldehyde; Guanidinoacetate; 2-Phospho-D-glycerate; Betaine; D-Serine; 1,3-Diaminopropane; O-Phospho-L-serine; N,N-Dimethylglycine; O-Phospho-L-homoserine; [Protein]-S8-aminomethyldihydrolipoyllysine; Aminoacetone; Lipoylprotein; L-Cystathionine; Phosphatidylserine; Dihydrolipoylprotein; 4-Phospho-L-aspartate; (R)-1-Aminopropan-2-ol; 3-Phosphonooxypyruvate; L-2,4-Diaminobutanoate; L-2-Amino-3-oxobutanoic acid; L-Allothreonine; Ectoine; N(gamma)-Acetyldiaminobutyrate; 5-Hydroxyectoine; N(alpha)-Acetyl-L-2,4-diaminobutyrate

Modules complete in this genome:
  Serine biosynthesis, glycerate-3P => serine (M00020)

Related pathways:
  Glycolysis / Gluconeogenesis; Citrate cycle (TCA cycle); Purine metabolism; Alanine, aspartate and glutamate metabolism; Cysteine and methionine metabolism; Valine, leucine and isoleucine biosynthesis; Lysine biosynthesis; Arginine and proline metabolism; D-Amino acid metabolism; Glycerophospholipid metabolism; Pyruvate metabolism; Glyoxylate and dicarboxylate metabolism; Propanoate metabolism; Methane metabolism; Porphyrin metabolism; Sulfur metabolism
